D-Glutamine and D-glutamate metabolism in Methanohalophilus mahii DSM 5219
Subsystem of KBase model GCF_000025865.1, a genome-scale metabolic model of Methanohalophilus mahii DSM 5219. It holds 3 reactions.
The model file names no subsystems; reactions are grouped by the subsystem or pathway that their identifiers have in BiGG, VMH, KEGG or MetaCyc, so a group may be only a fragment of its pathway.

1. glutamate racemase (rxn00193_c0), EC 5.1.1.3
   L-Glutamate -> D-Glutamate  (cytosol)

2. UDP-N-acetylmuramoyl-L-alanine:D-glutamate ligase(ADP-forming) (rxn02008_c0), EC 6.3.2.9
   ATP + D-Glutamate + UDP-N-acetylmuramoyl-L-alanine -> ADP + Phosphate + H+ + UDP-N-acetylmuramoyl-L-alanyl-D-glutamate  (cytosol)

3. UDP-N-acetylmuramate:L-alanine ligase (ADP-forming) (rxn02286_c0), EC 6.3.2.8
   ATP + L-Alanine + UDP-MurNAc -> ADP + Phosphate + H+ + UDP-N-acetylmuramoyl-L-alanine  (cytosol)